phosphatidylglycerol biosynthesis I (plastidic)

Organism: Zea mays Il14H
Source: MaizeGDB_E2P2_Il14H E2P2 pathway table (computationally predicted pathway/genome database)

Identifier: PWY4FS-7
Pathway class: Phosphatidylglycerol Biosynthesis
Sub-pathways: CDP-diacylglycerol biosynthesis II
Evidence in the reference record: computational

Summary (from the reference record of this pathway):
This pathway occurs in the plastid. Plastid envelop and thylakoid membranes are predominated by glycolipids. Phosphatidylglycerol is the the only phospholipid found in chloroplast thylakoids, and is critical for the structural and functional integrity of the thylakoid membranes. In this pathway, phosphatidylglycerol is assembled de novo from the newly synthesized fatty acids (acyl-ACPs) within the plastid. It is also referred as the prokaryotic pathway. In Arabidopsis, this pathway accounts for about 85% of phosphatidylglycerol in the plastid.

Reaction steps:
[CDP-diacylglycerol biosynthesis II]
1. glycerone phosphate + NAD(P)H + H+ => sn-glycerol 3-phosphate + NAD(P)+ (EC 1.1.1.94; GLYC3PDEHYDROGBIOSYN-RXN)
   no enzyme is linked to this step in the database
2. an acyl-[acyl-carrier protein] + sn-glycerol 3-phosphate => a 2-lysophosphatidate + a soluble [acyl-carrier protein] (EC 2.3.1.15; RXN-10462)
   enzyme: glycerol-3-phosphate 1-O-acyltransferase, encoded by Zm00028ab005250, Zm00028ab024840, Zm00028ab048900, Zm00028ab057020, Zm00028ab064100, Zm00028ab118230, Zm00028ab130370, Zm00028ab140090, Zm00028ab150760, Zm00028ab163720, Zm00028ab178490, Zm00028ab231220, Zm00028ab297390, Zm00028ab331840, Zm00028ab356920, Zm00028ab360600, Zm00028ab368480, Zm00028ab406450
3. a 2-lysophosphatidate + an acyl-[acyl-carrier protein] => a phosphatidate + a soluble [acyl-carrier protein] (EC 2.3.1.51; 1-ACYLGLYCEROL-3-P-ACYLTRANSFER-RXN)
   enzyme: 1-acylglycerol-3-phosphate O-acyltransferase, encoded by Zm00028ab105020, Zm00028ab117520, Zm00028ab154870, Zm00028ab170910, Zm00028ab227090, Zm00028ab299930
4. CTP + a phosphatidate + H+ => a CDP-diacylglycerol + diphosphate (EC 2.7.7.41; CDPDIGLYSYN-RXN)
   enzyme: phosphatidate cytidylyltransferase, encoded by Zm00028ab099920, Zm00028ab156210, Zm00028ab207540, Zm00028ab214710, Zm00028ab237310, Zm00028ab380460
5. a CDP-diacylglycerol + sn-glycerol 3-phosphate => CMP + a phosphatidylglycerophosphate + H+ (EC 2.7.8.5; PHOSPHAGLYPSYN-RXN)
   enzyme: CDP-diacylglycerol--glycerol-3-phosphate 1-phosphatidyltransferase, encoded by Zm00028ab154450
6. a phosphatidylglycerophosphate + H2O => a phosphatidylglycerol + phosphate (EC 3.1.3.27; PGPPHOSPHA-RXN)
   enzyme: phosphatidylglycerophosphatase, encoded by Zm00028ab154210

Genes (32): Zm00028ab005250, Zm00028ab024840, Zm00028ab048900, Zm00028ab057020, Zm00028ab064100, Zm00028ab118230, Zm00028ab130370, Zm00028ab140090, Zm00028ab150760, Zm00028ab163720, Zm00028ab178490, Zm00028ab231220, Zm00028ab297390, Zm00028ab331840, Zm00028ab356920, Zm00028ab360600, Zm00028ab368480, Zm00028ab406450, Zm00028ab105020, Zm00028ab117520, Zm00028ab154870, Zm00028ab170910, Zm00028ab227090, Zm00028ab299930, Zm00028ab099920, Zm00028ab156210, Zm00028ab207540, Zm00028ab214710, Zm00028ab237310, Zm00028ab380460, Zm00028ab154450, Zm00028ab154210
